# Peroxisome - Pseudomonas viridinivis
KEGG pathway pvii04146
Organism: Pseudomonas viridinivis (Prokaryotes > Bacteria > other Gammaproteobacteria > Pseudomonas)
Genes are placed on KEGG's reference pathway by orthology. The organism may not use every step.
Only part of this genome's gene assignments is listed here.
Class: Cellular Processes > Transport and catabolism

## Genes
- fadD1 (AABC73_22360): long-chain-fatty-acid---CoA ligase [K01897; EC 6.2.1.3]
- fadD2 (AABC73_22365): long-chain-fatty-acid---CoA ligase [K01897; EC 6.2.1.3]
- nudC (AABC73_15845): NAD+ diphosphatase [K03426; EC 3.6.1.22]
- sodB (AABC73_23570): superoxide dismutase [Fe] [K04564; EC 1.15.1.1]
- AABC73_24065: superoxide dismutase [K04564; EC 1.15.1.1]
